AGORA2 Acidovorax caeni R 24608: Tryptophan metabolism
Organism: Acidovorax caeni R 24608
10 reactions and 16 genes.

1. Acetyl Coenzyme A C-Acetyltransferase (ACACT1r), EC 2.3.1.9
   2 Acetyl-CoA <=> Acetoacetyl-CoA + Coenzyme A  (cytosol)
   Genes: (BN2503_RS07290 or BN2503_RS17070 or BN2503_RS15680 or BN2503_RS10705 or BN2503_RS18410 or BN2503_RS12305 or BN2503_RS12150 or BN2503_RS08850) or (BN2503_RS18410 or BN2503_RS12195 or BN2503_RS07290 or BN2503_RS17070 or BN2503_RS10705 or BN2503_RS08850 or BN2503_RS12150 or BN2503_RS12305)
   Rhea 21039; KEGG R00238; MetaNetX MNXR95194

2. anthranilate synthase (ANS), EC 4.1.3.27
   chorismate + L-glutamine => anthranilate + L-glutamate + proton + Pyruvate  (cytosol)
   Genes: BN2503_RS08270 and BN2503_RS08280
   MetaNetX MNXR32743

3. anthranilate phosphoribosyltransferase (ANPRT), EC 2.4.2.18
   anthranilate + 5-Phospho-alpha-D-ribose 1-diphosphate => Diphosphate + N-(5-Phospho-D-ribosyl)anthranilate  (cytosol)
   Genes: BN2503_RS06825
   MetaNetX MNXR68365

4. phosphoribosylanthranilate isomerase (PRAI), EC 5.3.1.24
   N-(5-Phospho-D-ribosyl)anthranilate <=> 1-(2-Carboxyphenylamino)-1-deoxy-D-ribulose 5-phosphate  (cytosol)
   Genes: BN2503_RS05245
   MetaNetX MNXR4422

5. indole-3-glycerol-phosphate synthase (IGPS), EC 4.1.1.48
   1-(2-Carboxyphenylamino)-1-deoxy-D-ribulose 5-phosphate + proton => C-(3-Indolyl)-glycerol 3-phosphate + Carbon dioxide + Water  (cytosol)
   Genes: BN2503_RS06820
   MetaNetX MNXR3091

6. tryptophan synthase (indoleglycerol phosphate) (TRPS1), EC 4.2.1.20
   C-(3-Indolyl)-glycerol 3-phosphate + L-serine => Glyceraldehyde 3-phosphate + Water + L-tryptophan  (cytosol)
   Genes: BN2503_RS05235 and BN2503_RS05240
   MetaNetX MNXR7565

7. (1S,2R)-1-C-(indol-3-yl)glycerol 3-phosphate (TRPS3r), EC 4.2.1.20
   C-(3-Indolyl)-glycerol 3-phosphate <=> Glyceraldehyde 3-phosphate + Indole  (cytosol)
   Genes: BN2503_RS05235 and BN2503_RS05240
   MetaNetX MNXR9546

8. Tryptophanase (L-tryptophan) (TRPAS2), EC 4.1.99.1
   Water + L-tryptophan <=> Indole + Ammonium + Pyruvate  (cytosol)
   MetaNetX MNXR84349

9. tryptophan synthase (indole) (TRPS2), EC 4.2.1.122, 4.2.1.20
   Indole + L-serine => Water + L-tryptophan  (cytosol)
   Genes: BN2503_RS05235 and BN2503_RS05240

10. anthranilate synthase 2 (ANS2), EC 4.1.3.27
   chorismate + Ammonium => anthranilate + Water + proton + Pyruvate  (cytosol)
   Genes: BN2503_RS08280 and BN2503_RS08270
   MetaNetX MNXR81688

Genes: BN2503_RS07290, BN2503_RS17070, BN2503_RS15680, BN2503_RS10705, BN2503_RS18410, BN2503_RS12305, BN2503_RS12150, BN2503_RS08850, BN2503_RS12195, BN2503_RS06825, BN2503_RS08270, BN2503_RS08280, BN2503_RS06820, BN2503_RS05245, BN2503_RS05235, BN2503_RS05240